# Prkn
Organism: Mus musculus (translated from human by orthology)
Identifier: Q9WVS6
Protein name: E3 ubiquitin-protein ligase parkin

Regulation collected from pathway and interaction resources:
1. Pink1 (Serine/threonine-protein kinase PINK1, mitochondrial) activates Prkn [BioGRID, DIP, HINT, InnateDB, IntAct, KEGG, KEGG-MEDICUS, Lit-BM-17, PhosphoSite, REACH, RLIMS-P, SIGNOR, SPIKE, Sparser, Wang, iPTMnet; PMID 19966284, 20798600, 23319602, 24357652, 27528605, 32983119, 19167501, 19229105, 19358826, 19880420, 20966070, 22724072, 23933751, 25474007, 25591737, 26116755, 26162776, 27605430, 28945249, 33730565, 17052189, 23670163, 23256036, 23754282, 24647965, 24671417, 24962176, 25216678, 25375667, 26471730, 26631732, 33827825, 34166935, 20126261, 20398440, 22944659, 24184327, 24660806, 24751536, 24901221, 25088558, 25284222, 25365205, 25505445, 25548534, 25595529, 25611391, 25611507, 25697646, 25712550, 25847540, 25849928, 25999423, 26030730, 26254304, 26707701, 26739215, 27374431, 27453777, 27548222, 27554669, 27906179, 28323427, 28400800, 28445716, 28551804, 28626500, 28920079, 29103051, 29183391, 29337137, 29372317, 29422536, 29475881, 29616350, 29660402, 29689231, 29809156, 29883688, 29899409, 29950828, 29971063, 29991771, 30012094, 30063295, 30290272, 30404819, 30679426, 30796971, 30850585, 31025544, 31050206, 31783880, 31882005, 31934838, 31948106, 31963435, 32142685, 32152416, 32161906, 32227113, 32257551, 32269837, 32351391, 32444656, 32587855, 32751272, 32792864, 33063717, 33468256, 33513795, 33628363, 33800548, 20418918]
2. Ube2l3 (Ubiquitin-conjugating enzyme E2 L3) activates Prkn [BioGRID, HINT, HPRD, KEGG, SIGNOR; PMID 10973942, 11590439, 14559152, 16096643, 16332688, 16339143, 16714300, 17553932, 19240029, 19946270, 20940148, 21209200, 21292769, 21376232, 21532592, 21694720, 22008525, 23307929, 23707686, 23727886, 23861750, 24328108, 24647965, 24784582, 25101677, 25375667, 25527291, 25583483, 26116755, 26254304, 26387737, 26746706, 26911690, 27096575, 27605430, 28276439, 28414322, 28689991, 28710279, 28945249, 29180628, 29643511, 29987020, 29995846, 30446597, 31432739, 32193420, 34642328, 35105670, 35491809, 11078524, 11278816]
3. Ubc (Polyubiquitin-C) activates Prkn [BioGRID, DIP, HINT, Lit-BM-17, SIGNOR; PMID 26260794, 27284007, 24856362, 26161729, 22724072, 23670163, 23861750, 24751536, 24784582, 25474007, 25847540, 25969509, 26116755, 26254304, 28319114, 28414322, 30446597, 34642328, 35491809, 35690145, 26162776]
4. Abl1 (Tyrosine-protein kinase ABL1) inhibits Prkn [HINT, PhosphoSite, REACH, SIGNOR, Sparser, iPTMnet; PMID 20823226, 21209200, 21639795, 22761618, 23348931, 28222786, 29103051, 29941042, 32169097, 33468256]
5. Cdk5 (Cyclin-dependent kinase 5) inhibits (majority of sources) or activates Prkn [PhosphoSite, REACH, SIGNOR, SPIKE, Sparser, Wang, iPTMnet, phosphoELM; PMID 17327227, 19399218, 24486837, 29899409, 33468256, 19050041]
6. Csnk1a1 inhibits Prkn [PhosphoNetworks, PhosphoPoint, PhosphoSite, SPIKE, iPTMnet, phosphoELM; PMID 15557340, 26148234, 26387737, 19050041]
7. Uba52 (Ubiquitin-ribosomal protein eL40 fusion protein) activates Prkn [DIP, SIGNOR; PMID 24856362, 26161729, 24784582]
8. Mtor (Serine/threonine-protein kinase mTOR) inhibits Prkn [HINT, SIGNOR; PMID 35105670, 35191952]
9. Plk1 (Serine/threonine-protein kinase PLK1) activates Prkn [PhosphoSite, REACH, SIGNOR, Sparser, iPTMnet; PMID 26387737, 26431023]
10. Rnf41 (E3 ubiquitin-protein ligase NRDP1) inhibits Prkn [HINT, SIGNOR, Wang; PMID 15632191, 18541373]
11. Atxn2 activates Prkn [BioGRID, Wang; PMID 17097639]
12. Bag5 (BAG family molecular chaperone regulator 5) inhibits (majority of sources) or activates Prkn [SIGNOR, Wang; PMID 15603737]
13. Casp1 (Caspase-1) inhibits Prkn [HPRD, Wang; PMID 12692130]
14. Marchf5 (E3 ubiquitin-protein ligase MARCHF5) inhibits Prkn [SIGNOR; PMID 33565245]
15. Stub1 (E3 ubiquitin-protein ligase CHIP) activates Prkn [SIGNOR; PMID 12150907]
16. Ulk1 activates Prkn [PhosphoSite, REACH, SIGNOR, Sparser; PMID 33827825]
17. Signalling regulators without a cited paper, each acts on Prkn: Prkaa1 [PhosphoSite]
18. Signalling regulators without a cited paper, each activates Prkn: Usp8 [KEGG]
19. Tp53 (Cellular tumor antigen p53) induces transcription of Prkn [ExTRI, NTNU.Curated, PAZAR, DoRothEA confidence D; PMID 17936559, 21930938, 22383580, 23644658]
20. Jun (Transcription factor Jun) represses transcription of Prkn [ExTRI, NTNU.Curated; PMID 20638938, 21113145]
21. Ar (Androgen receptor) regulates transcription of Prkn [HTRIdb; PMID 20610535]
22. Atf4 (Cyclic AMP-dependent transcription factor ATF-4) induces transcription of Prkn [ExTRI, KEGG, NTNU.Curated; PMID 21113145]
23. E2f4 (Transcription factor E2F4) regulates transcription of Prkn [HTRIdb; PMID 17531812]
24. Foxp3 (Forkhead box protein P3) regulates transcription of Prkn [HTRIdb; PMID 20554955]
25. Hif1a (Hypoxia-inducible factor 1-alpha) regulates transcription of Prkn [HTRIdb; PMID 19828020]
26. Mycn (N-myc proto-oncogene protein) represses transcription of Prkn [ExTRI, NTNU.Curated; PMID 15078880]
27. Sim2 (Single-minded homolog 2) induces transcription of Prkn [TRRUST, DoRothEA confidence D; PMID 15963499]
28. Phosphorylation at Ser9 by Prkaa1 [PhosphoSite]
29. Phosphorylation at Ser65 by Pink1 [PhosphoSite, REACH, RLIMS-P, SIGNOR, Sparser; PMID 22724072, 23256036, 23754282, 24184327, 24647965, 24660806, 24751536, 24901221, 24962176, 25088558, 25284222, 25365205, 25375667, 25474007, 25505445, 25548534, 25595529, 25611391, 25611507, 25697646, 25712550, 25847540, 25849928, 25999423, 26030730, 26116755, 26254304, 26471730, 26631732, 26707701, 26739215, 27374431, 27453777, 27548222, 27554669, 27906179, 28323427, 28400800, 28445716, 28551804, 28626500, 28920079, 29103051, 29183391, 29337137, 29372317, 29422536, 29475881, 29616350, 29660402, 29689231, 29809156, 29883688, 29899409, 29950828, 29971063, 29991771, 30012094, 30063295, 30290272, 30404819, 30679426, 30796971, 30850585, 31025544, 31050206, 31783880, 31882005, 31934838, 31948106, 31963435, 32142685, 32152416, 32161906, 32227113, 32269837, 32351391, 32444656, 32587855, 32751272, 32792864, 32983119, 33063717, 33468256, 33513795, 33628363, 33800548, 33827825]
30. Phosphorylation at Ser101 by Csnk1a1 [KEA, PhosphoNetworks, PhosphoSite, phosphoELM; PMID 15557340]
31. Phosphorylation at Ser108 by Ulk1 [PhosphoSite, REACH, SIGNOR, Sparser; PMID 33827825]
32. Phosphorylation at Ser127 by Mtor [SIGNOR; PMID 35191952]
33. Phosphorylation at Ser131 by Cdk5 [PhosphoSite, REACH, SIGNOR, Sparser, phosphoELM; PMID 17327227, 19399218, 24486837, 29899409, 33468256]; Mapk14 [PhosphoSite]
34. Phosphorylation at Ser378 by Plk1 [PhosphoSite, REACH, SIGNOR, Sparser; PMID 26387737, 26431023]; Csnk1a1 [KEA, PhosphoSite, phosphoELM; PMID 15557340]
35. Binding partners, no direction known: Atf2 [KEGG]; Atxn3 [BioGRID, HINT, Lit-BM-17; PMID 24063750, 20940148, 22081612, 29530980]; Grin2b [HPRD, Lit-BM-17; PMID 11679592, 25241761]; Hexd [HPRD, SPIKE; PMID 16169070, 17145710]; Ndufa4l2 [HPRD, SPIKE; PMID 16169070]; Pafah1b2 [HPRD, SPIKE; PMID 16169070]; Prkn [BioGRID, HINT, HPRD, IntAct, Lit-BM-17; PMID 15557340, 17883392, 15603737, 16096643, 16339143, 16714300, 17553932, 19229105, 20940148, 21209200, 21532592, 21694720, 22008525, 22200450, 23727886, 23861750, 24328108, 24647965, 24784582, 24790097, 25375667, 25527291, 25969509, 26116755, 26254304, 27096575, 27312108, 28276439, 28414322, 28689991, 29180628, 29530980, 29987020, 29995846, 30404819, 30446597, 31432739, 32193420, 33730565, 34642328, 35491809, 12628165, 24244333, 26631732]; Psma7 [DOMINO, HPRD, Lit-BM-17, SPIKE; PMID 15987638, 23503661]; Rac2 [HPRD, SPIKE; PMID 16169070]; Rad1 [HPRD, SPIKE; PMID 16169070]; Rgs2 [HPRD, Lit-BM-17, SPIKE; PMID 16169070, 21900206]; Trip13 [HPRD, IntAct, SPIKE; PMID 16189514, 19060904, 24722188]; Ubb [DIP, HINT, HPRD, SPIKE; PMID 24856362, 26161729, 15105460, 28414322, 29995846, 30446597, 16189514]; Ube2g1 [HINT, HPRD, SPIKE; PMID 15603737, 16862145, 20940148, 33730565, 35191952, 11439185, 16189514]; Ube2l6 [BioGRID, HINT, HPRD, SPIKE; PMID 11078524, 21694720, 16189514]